Organism: Gloeocapsopsis dulcis AAB1 = 1H9. Proteins placed by automatic annotation (unreviewed entries).

Member: UDP-glucose--hexose-1-phosphate uridylyltransferase (EC 2.7.7.12). Genes: BWI75_12785 (A0A6N8FWE6)
  alpha-D-galactose 1-phosphate + UDP-alpha-D-glucose = alpha-D-glucose 1-phosphate + UDP-alpha-D-galactose [RHEA:13989]
Member: UDP-glucose 4-epimerase (EC 5.1.3.2). Genes: BWI75_01940 (A0A6N8FRC7)
  UDP-alpha-D-glucose = UDP-alpha-D-galactose [RHEA:22168]

Pathway: galactose metabolism (carbohydrate metabolism) in Gloeocapsopsis dulcis AAB1 = 1H9.
